Organism: Durio zibethinus
Source: MapMan bin assignment (PLAZA 5.0)

Genes assigned to this bin (3):
- Duzib128G1923
- Duzib151G0238
- Duzib093G1528

MapMan bin: Nucleotide metabolism > purines > phosphotransfers > guanylate kinase
Identifier: 6.1.4.2
Parent bin: Nucleotide metabolism > purines > phosphotransfers
